MapMan bin: Coenzyme metabolism > iron-sulfur cluster assembly machinery > mitochondrial ISC system
Species: Capsicum annuum
Database: MapMan bin assignment (PLAZA 5.0)
Identifier: 7.11.2
Parent bin: Coenzyme metabolism > iron-sulfur cluster assembly machinery
Child terms with annotated genes: Coenzyme metabolism > iron-sulfur cluster assembly machinery > mitochondrial ISC system > assembly phase (10); Coenzyme metabolism > iron-sulfur cluster assembly machinery > mitochondrial ISC system > transfer phase (7); Coenzyme metabolism > iron-sulfur cluster assembly machinery > mitochondrial ISC system > export machinery (2)

Coenzyme metabolism > iron-sulfur cluster assembly machinery > mitochondrial ISC system > assembly phase (10):
CAN.G1281.1 CAN.G1204.1 CAN.G479.31 CAN.G1305.27 CAN.G529.24 CAN.G1061.4 CAN.G71.20 CAN.G640.15 CAN.G1379.35 CAN.G552.6

Coenzyme metabolism > iron-sulfur cluster assembly machinery > mitochondrial ISC system > transfer phase (7):
CAN.G504.42 CAN.G911.27 CAN.G730.34 CAN.G504.45 CAN.G630.82 CAN.G397.10 CAN.G771.19

Coenzyme metabolism > iron-sulfur cluster assembly machinery > mitochondrial ISC system > export machinery (2):
CAN.G369.4, CAN.G689.10
